Lipoate biosynthesis in Natronosporangium hydrolyticum DSM 106523

Genome GCF_016925615.1 (Actinomycetota); 2 of 3 orthologous groups present.

- LipA, Lipoate synthase (COG0320; EC 2.8.1.8): JQS43_RS09375 (WP_239678671.1, 313 aa)
  [[Fe-S] cluster scaffold protein carrying a second [4Fe-4S](2+) cluster] + N(6)-octanoyl-L-lysyl-[protein] + 2 oxidized [2Fe-2S]-[ferredoxin] + 2 S-adenosyl-L-methionine + 4 H(+) = [[Fe-S] cluster scaffold protein] + N(6)-[(R)-dihydrolipoyl]-L-lysyl-[protein] + 4 Fe(3+) + 2 hydrogen sulfide + 2 5'-deoxyadenosine + 2 L-methionine + 2 reduced [2Fe-2S]-[ferredoxin]
- LipB, Lipoate-protein ligase B (COG0321; EC 2.3.1.181): JQS43_RS09385 (WP_239678673.1, 216 aa)
  octanoyl-[ACP] + L-lysyl-[protein] = N(6)-octanoyl-L-lysyl-[protein] + holo-[ACP] + H(+)
Not found in this genome: LplA (COG0095)
